A KEGG organism pathway
Organism: Cellulomonas palmilytica (Prokaryotes > Bacteria > Actinomycetota > Cellulomonas)
Derived from the reference map by orthology, which does not show that the pathway is active here.

## Reaction sequence 1
Step 1: D-Fructose 6-phosphate => D-Glucosamine 6-phosphate. L-Glutamine + D-Fructose 6-phosphate <=> L-Glutamate + D-Glucosamine 6-phosphate (R00768, EC 2.6.1.16). Catalysed by glutamine---fructose-6-phosphate transaminase (isomerizing): glmS (F1D97_15940).
Step 2: D-Glucosamine 6-phosphate <=> alpha-D-Glucosamine 1-phosphate. alpha-D-Glucosamine 1-phosphate <=> D-Glucosamine 6-phosphate (R02060, EC 5.4.2.10). Catalysed by phosphoglucosamine mutase: F1D97_15960.
Step 3: alpha-D-Glucosamine 1-phosphate => N-Acetyl-alpha-D-glucosamine 1-phosphate. Acetyl-CoA + alpha-D-Glucosamine 1-phosphate <=> CoA + N-Acetyl-alpha-D-glucosamine 1-phosphate (R05332, EC 2.3.1.157). Catalysed by bifunctional UDP-N-acetylglucosamine pyrophosphorylase / glucosamine-1-phosphate N-acetyltransferase: glmU (F1D97_06640).
Step 4: N-Acetyl-alpha-D-glucosamine 1-phosphate => UDP-N-acetyl-alpha-D-glucosamine. UTP + N-Acetyl-alpha-D-glucosamine 1-phosphate <=> Diphosphate + UDP-N-acetyl-alpha-D-glucosamine (R00416, EC 2.7.7.23). Catalysed by bifunctional UDP-N-acetylglucosamine pyrophosphorylase / glucosamine-1-phosphate N-acetyltransferase: glmU.
Step 5: UDP-N-acetyl-alpha-D-glucosamine => UDP-N-acetyl-3-(1-carboxyvinyl)-D-glucosamine. Phosphoenolpyruvate + UDP-N-acetyl-alpha-D-glucosamine <=> UDP-N-acetyl-3-(1-carboxyvinyl)-D-glucosamine + Orthophosphate (R00660, EC 2.5.1.7). Catalysed by UDP-N-acetylglucosamine 1-carboxyvinyltransferase: murA (F1D97_14385).
Step 6: UDP-N-acetyl-3-(1-carboxyvinyl)-D-glucosamine => UDP-N-acetylmuramate. UDP-N-acetylmuramate + NAD+ <=> UDP-N-acetyl-3-(1-carboxyvinyl)-D-glucosamine + NADH + H+ (R03191, EC 1.3.1.98). Catalysed by UDP-N-acetylmuramate dehydrogenase: F1D97_16460. Alternatively: UDP-N-acetylmuramate + NADP+ <=> UDP-N-acetyl-3-(1-carboxyvinyl)-D-glucosamine + NADPH + H+ (R03192, EC 1.3.1.98). Catalysed by UDP-N-acetylmuramate dehydrogenase: F1D97_16460.

## Reaction sequence 2
Step 1: alpha-D-Glucose => alpha-D-Glucose 6-phosphate. ATP + alpha-D-Glucose <=> ADP + alpha-D-Glucose 6-phosphate (R01786, EC 2.7.1.2). Catalysed by glucokinase: F1D97_04440, F1D97_08960, F1D97_12785. Alternatively: Polyphosphate + alpha-D-Glucose <=> Polyphosphate + alpha-D-Glucose 6-phosphate (R02189, EC 2.7.1.63). Catalysed by polyphosphate glucokinase: F1D97_13155, F1D97_16095.
Step 2: alpha-D-Glucose 6-phosphate <=> D-Glucose 1-phosphate. D-Glucose 1-phosphate <=> alpha-D-Glucose 6-phosphate (R00959, EC 5.4.2.2). Catalysed by phosphoglucomutase: F1D97_04540.
Step 3: D-Glucose 1-phosphate <=> UDP-glucose. UTP + D-Glucose 1-phosphate <=> Diphosphate + UDP-glucose (R00289, EC 2.7.7.9). Catalysed by UTP--glucose-1-phosphate uridylyltransferase: galU (F1D97_06475).

## Reaction sequence 3
Step 1: D-Fructose 6-phosphate <=> D-Mannose 6-phosphate. D-Mannose 6-phosphate <=> D-Fructose 6-phosphate (R00772, EC 5.3.1.8). Catalysed by mannose-6-phosphate isomerase: manA (F1D97_14795).
Step 2: D-Mannose 6-phosphate <=> D-Mannose 1-phosphate (R01818, EC 5.4.2.8). Catalysed by phosphomannomutase: F1D97_07415, F1D97_14550.
Step 3: D-Mannose 1-phosphate <=> GDP-mannose. GTP + D-Mannose 1-phosphate <=> Diphosphate + GDP-mannose (R00885, EC 2.7.7.13). Catalysed by mannose-1-phosphate guanylyltransferase: F1D97_07360.

## Reaction sequence 4
Step 1: alpha-D-Galactose => alpha-D-Galactose 1-phosphate. ATP + alpha-D-Galactose <=> ADP + alpha-D-Galactose 1-phosphate (R01092, EC 2.7.1.6). Catalysed by galactokinase: galK (F1D97_15430).
Step 2: alpha-D-Galactose 1-phosphate <=> UDP-alpha-D-galactose. UDP-glucose + alpha-D-Galactose 1-phosphate <=> D-Glucose 1-phosphate + UDP-alpha-D-galactose (R00955, EC 2.7.7.12). Catalysed by UDPglucose--hexose-1-phosphate uridylyltransferase: galT (F1D97_15425).

## Further reactions
UDP-glucose => UDP-glucuronate. UDP-glucose + H2O + 2 NAD+ <=> UDP-glucuronate + 2 NADH + 2 H+ (R00286, EC 1.1.1.22). Catalysed by UDPglucose 6-dehydrogenase: F1D97_06075.
UDP-glucose <=> UDP-alpha-D-galactose (R00291, EC 5.1.3.2). Catalysed by UDP-glucose 4-epimerase: galE (F1D97_00165).
D-Glucosamine 6-phosphate => D-Fructose 6-phosphate. D-Glucosamine 6-phosphate + H2O <=> D-Fructose 6-phosphate + Ammonia (R00765, EC 3.5.99.6). Catalysed by glucosamine-6-phosphate deaminase: nagB (F1D97_04450), nagB (F1D97_08965).
UDP-N-acetyl-alpha-D-glucosamine <=> UDP-N-acetyl-D-mannosamine (R00420, EC 5.1.3.14). Catalysed by UDP-N-acetylglucosamine 2-epimerase (non-hydrolysing): wecB (F1D97_14610).
Chitin => N-Acetyl-D-glucosamine. Chitin + H2O <=> N-Acetyl-D-glucosamine + Chitin (R01206, EC 3.2.1.14). Catalysed by chitinase: F1D97_13680.
N-Acetyl-D-mannosamine 6-phosphate <=> N-Acetyl-D-glucosamine 6-phosphate. N-Acetyl-D-glucosamine 6-phosphate <=> N-Acetyl-D-mannosamine 6-phosphate (R02087, EC 5.1.3.9). Catalysed by N-acylglucosamine-6-phosphate 2-epimerase: F1D97_04445.
N-Acetyl-D-glucosamine 6-phosphate => D-Glucosamine 6-phosphate. N-Acetyl-D-glucosamine 6-phosphate + H2O <=> D-Glucosamine 6-phosphate + Acetate (R02059, EC 3.5.1.25). Catalysed by N-acetylglucosamine-6-phosphate deacetylase: F1D97_07765.
N-Acetyl-D-glucosamine => N-Acetyl-D-glucosamine 6-phosphate. Protein N(pi)-phospho-L-histidine + N-Acetyl-D-glucosamine <=> Protein histidine + N-Acetyl-D-glucosamine 6-phosphate (R05199, EC 2.7.1.193). Catalysed by sugar PTS system EIIA component: F1D97_09185.
Chitin => Chitobiose. Chitin + H2O <=> Chitobiose + Chitin (R02334, EC 3.2.1.14). Catalysed by chitinase: F1D97_13680.
Chitobiose => N-Acetyl-D-glucosamine. Chitobiose + H2O <=> 2 N-Acetyl-D-glucosamine (R00022, EC 3.2.1.52). Catalysed by hexosaminidase: F1D97_06530.
N-Acetylmuramate => N-Acetylmuramic acid 6-phosphate. N-Acetylmuramate + Protein N(pi)-phospho-L-histidine <=> N-Acetylmuramic acid 6-phosphate + Protein histidine (R08559, EC 2.7.1.192). Catalysed by sugar PTS system EIIA component: F1D97_09185.
alpha-D-Glucose 6-phosphate <=> beta-D-Fructose 6-phosphate (R02740, EC 5.3.1.9). Catalysed by glucose-6-phosphate isomerase: pgi (F1D97_08930).
alpha-D-Glucose 6-phosphate <=> D-Fructose 6-phosphate (R13199, EC 5.3.1.9). Catalysed by glucose-6-phosphate isomerase: pgi.
D-Glucose 1-phosphate <=> ADP-glucose. ATP + D-Glucose 1-phosphate <=> Diphosphate + ADP-glucose (R00948, EC 2.7.7.27). Catalysed by glucose-1-phosphate adenylyltransferase: glgC (F1D97_10665).
D-Glucose 1-phosphate => dTDP-glucose. dTTP + D-Glucose 1-phosphate <=> Diphosphate + dTDP-glucose (R02328, EC 2.7.7.24). Catalysed by glucose-1-phosphate thymidylyltransferase: rfbA (F1D97_06060).
1,4-beta-D-Xylan => D-Xylose. D-Xylose + 1,4-beta-D-Xylan <=> 1,4-beta-D-Xylan + H2O (R01433, EC 3.2.1.37). Catalysed by xylan 1,4-beta-xylosidase: F1D97_04425.
Arabinan => L-Arabinose. Arabinan + H2O <=> Arabinan + L-Arabinose (R01762, EC 3.2.1.55). Catalysed by alpha-L-arabinofuranosidase: F1D97_03905, F1D97_10850.
D-Fructose => D-Fructose 6-phosphate. ATP + D-Fructose <=> ADP + D-Fructose 6-phosphate (R00760, EC 2.7.1.4). Catalysed by fructokinase: F1D97_07070.
D-Glucose => alpha-D-Glucose 6-phosphate. Protein N(pi)-phospho-L-histidine + D-Glucose <=> Protein histidine + alpha-D-Glucose 6-phosphate (R02738, EC 2.7.1.199). Catalysed by sugar PTS system EIIA component: F1D97_09185.

The pathway described above: Amino sugar and nucleotide sugar metabolism - Cellulomonas palmilytica
KEGG pathway cpal00520
Class: Metabolism > Glycan biosynthesis and metabolism

## Modules complete in this genome
UDP-Glc biosynthesis, Glc => UDP-Glc (M00549)
UDP-Gal biosynthesis, Gal => UDP-Gal (M00554)
UDP-GlcNAc biosynthesis, prokaryotes, Fru-6P => UDP-GlcNAc (M00909)
UDP-MurNAc biosynthesis, Fru-6P => UDP-MurNAc (M00995)
GDP-Man biosynthesis, Fru-6P => GDP-Man (M01000)
